Heme O biosynthesis in Salipaludibacillus aurantiacus

Class: Porphyrin-containing compound metabolism. Proteins placed by automatic annotation (unreviewed entries).

Sub-pathway: heme O from protoheme
Step 1 of 1: heme o synthase (EC 2.5.1.141). Genes: ctaB (SAMN05518684_12255, A0A1H9X0N6)
  heme b + (2E,6E)-farnesyl diphosphate + H2O = Fe(II)-heme o + diphosphate [RHEA:28070]
